# Propanoate metabolism - Corynebacterium rhinophilum
KEGG pathway crhn00640
Organism: Corynebacterium rhinophilum (Prokaryotes > Bacteria > Actinomycetota > Corynebacterium)
Projected from a reference pathway through KEGG orthologs, so not all of it need apply to this organism.
Only part of this genome's gene assignments is listed here.
Class: Metabolism > Carbohydrate metabolism

[Reactions]
* Oxaloacetate + Propanoyl-CoA <=> 2-Methylcitrate. 2-Methylcitrate + CoA <=> Propanoyl-CoA + Oxaloacetate + H2O (R00931, EC 2.3.3.5). Catalysed by 2-methylcitrate synthase: QP973_002850.
* 2-Methylcitrate => (Z)-But-2-ene-1,2,3-tricarboxylate. 2-Methylcitrate <=> (Z)-But-2-ene-1,2,3-tricarboxylate + H2O (R04424, EC 4.2.1.79). Catalysed by 2-methylcitrate dehydratase: prpD (QP973_002840).
* (Z)-But-2-ene-1,2,3-tricarboxylate <=> (2S,3R)-3-Hydroxybutane-1,2,3-tricarboxylate. (2S,3R)-3-Hydroxybutane-1,2,3-tricarboxylate <=> (Z)-But-2-ene-1,2,3-tricarboxylate + H2O (R04425, EC 4.2.1.99). Catalysed by aconitate hydratase A / 2-methylisocitrate dehydratase: can (QP973_006560).
* (2S,3R)-3-Hydroxybutane-1,2,3-tricarboxylate <=> Succinate. (2S,3R)-3-Hydroxybutane-1,2,3-tricarboxylate <=> Pyruvate + Succinate (R00409, EC 4.1.3.30). Catalysed by methylisocitrate lyase: prpB (QP973_002845).
* Propanoyl phosphate <=> Propanoyl-CoA. Propanoyl-CoA + Orthophosphate <=> Propanoyl phosphate + CoA (R00921, EC 2.3.1.8). Catalysed by phosphate acetyltransferase: pta (QP973_010875).
* 2-Oxobutanoate <=> Propanoyl-CoA. 2-Oxobutanoate + CoA <=> Propanoyl-CoA + Formate (R06987, EC 2.3.1.54). Catalysed by formate C-acetyltransferase: pflB (QP973_009845).
* Enzyme N6-(dihydrolipoyl)lysine => Enzyme N6-(lipoyl)lysine. Enzyme N6-(dihydrolipoyl)lysine + NAD+ <=> Enzyme N6-(lipoyl)lysine + NADH + H+ (R07618, EC 1.8.1.4). Catalysed by dihydrolipoyl dehydrogenase: lpdA (QP973_001445).
* Propanoate <=> Propanoyl phosphate. ATP + Propanoate <=> ADP + Propanoyl phosphate (R01353, EC 2.7.2.1). Catalysed by acetate kinase: QP973_010870.
* Acetyl-CoA => Malonyl-CoA. ATP + Acetyl-CoA + HCO3- <=> ADP + Orthophosphate + Malonyl-CoA (R00742, EC 6.4.1.2). Catalysed by acetyl-CoA carboxylase, biotin carboxylase subunit: accC (QP973_008945); acetyl-CoA carboxylase biotin carboxyl carrier protein: accB (QP973_008950).

[Modules complete in this genome]
* Methylcitrate cycle (M00982)
